Photosynthesis > photophosphorylation > photosystem II > assembly > chaperone-like assembly factor (SCO2/CYO1)
Zea mays, MapMan bin assignment (PLAZA 5.0)

Identifier: 1.1.1.3.16
Parent bin: Photosynthesis > photophosphorylation > photosystem II > assembly

Genes assigned to this bin (1):
- Zm00001eb100830
